Methylglyoxal degradation in Actinobacillus ureae ATCC 25976

Class: Secondary metabolite metabolism. Proteins placed by automatic annotation (unreviewed entries).

Sub-pathway: (R)-lactate from methylglyoxal
Step 1 of 2: lactoylglutathione lyase (EC 4.4.1.5). Genes: gloA (HMPREF0027_1978, E8KJG1)
  (R)-S-lactoylglutathione = methylglyoxal + glutathione [RHEA:19069]
Step 2 of 2: hydroxyacylglutathione hydrolase (EC 3.1.2.6). Genes: gloB (HMPREF0027_1079, E8KGT8)
  an S-(2-hydroxyacyl)glutathione + H2O = a 2-hydroxy carboxylate + glutathione + H(+) [RHEA:21864]
